# Vesicle trafficking > Golgi-ER retrograde trafficking > vesicle tethering > COG tethering complex > component COG8

Organism: Sorghum bicolor
Source: MapMan bin assignment (PLAZA 5.0)

Genes assigned to this bin (1):
- LOC8081905 (conserved oligomeric Golgi complex subunit 8)

Identifier: 22.2.3.1.8
Parent bin: Vesicle trafficking > Golgi-ER retrograde trafficking > vesicle tethering > COG tethering complex
